Pathway: Vancomycin resistance - Flavisolibacter tropicus
KEGG pathway fla01502
Organism: Flavisolibacter tropicus (Prokaryotes > Bacteria > Bacteroidota > Flavisolibacter)
Derived from the reference map by orthology, which does not show that the pathway is active here.
Class: Human Diseases > Drug resistance: antimicrobial

Vancomycin (VCM) is a glycopeptide antibiotic agent that inhibits the synthesis of peptidolgycan in the production of bacterial cell walls. It is active in most Gram-positive bacteria and acts by binding to the D-Ala-D-Ala C-terminus of pentapeptide, thus blocking the addition of subunits to the peptidoglycan backbone. The resistance to VCM was first described among enterococci in the late 1980s in Europe. Subsequently, vancomycin-resistant enteococci (VRE) have been observed in many countries. The genes encoding resistance are carried on plasmids that can tranfer themselves from cell to cell and on tranponsons that can jump from plamids to the chromosome. Up to now, at least six resistance operon types are characterized, namely VanA, VanB, VanC, VanD, VanE and VanG. The VanA and VanB operons are detected on plasmids or in the chromosome, whereas the rest are found in the chromosome. In addition, Streptomyces, which is non-pathogenic, non-glycopeptide-producing actinomycete, also shows high-level resistance to VCM. In Streptomyces, novel genes (vanK and vanJ) are characterized with no counterparts found in the resistance clusters of pathogenic bacteria. The expression of vancomycin resistance pathway is induced by the VanS-VanR two component system, and D-Ala-D-Lac or D-Ala-D-Ser dipsipeptides are formed in place of D-Ala-D-Ala dipeptide. Thus, VCM cannot bind to pentadepsipeptide[D-Lac] or pentadepsipeptide[D-Ser]. The D-Ala-D-Lac variation shows high levels of resistance to VCM, especially in VanA type, wheras the D-Ala-D-Ser variation shows low levels of resistance. The modified pepidoglycan can interact with cross-linking enzymes (PBPs), thus cell wall is successfully formed.

Genes
* SY85_06615: D-alanine--D-alanine ligase [K01921; EC 6.3.2.4]
* SY85_11910: alanine racemase [K01798; EC 5.1.1.1, 6.3.2.10]
* SY85_11500: UDP-N-acetylmuramoylalanyl-D-glutamate--2,6-diaminopimelate ligase [K01929; EC 6.3.2.10]
* SY85_08585: phospho-N-acetylmuramoyl-pentapeptide-transferase [K01000; EC 2.7.8.13]
* SY85_08570: UDP-diphospho-muramoylpentapeptide beta-N-acetylglucosaminyltransferase [K02563; EC 2.4.1.227]
